Glutamate metabolism in Rhodopirellula maiorica SM1
Subsystem of EMBL GEMs Rhodopirellula maiorica SM1, a genome-scale metabolic model of Rhodopirellula maiorica SM1. It holds 5 reactions and 7 genes.
The model file names no subsystems; reactions are grouped by the subsystem or pathway that their identifiers have in BiGG, VMH, KEGG or MetaCyc, so a group may be only a fragment of its pathway.

1. Glutamine synthetase (GLNS), EC 6.3.1.2
   ATP + L-Glutamate + Ammonium → ADP + L-Glutamine + H+ + Phosphate  (cytosol)
   Genes: WP_008709065.1 or WP_040770340.1

2. Glutaminase (GLUN), EC 6.3.5.5
   L-Glutamine + H2O → L-Glutamate + Ammonium  (cytosol)
   Genes: WP_008693916.1

3. Glutamate dehydrogenase  NAD (GLUDxi), EC 1.4.1.4
   L-Glutamate + H2O + NAD+ → 2-Oxoglutarate + H+ + NADH + Ammonium  (cytosol)
   Genes: WP_008693814.1 or WP_008706149.1

4. Glutamate dehydrogenase (NADP) (GLUDy), EC 1.4.1.4
   L-Glutamate + H2O + NADP+ ⇌ 2-Oxoglutarate + H+ + NADPH + Ammonium  (cytosol)
   Genes: WP_008706149.1

5. Glutamate synthase (NADPH) (GLUSy), EC 1.4.1.13
   2-Oxoglutarate + L-Glutamine + H+ + NADPH → 2 L-Glutamate + NADP+  (cytosol)
   Genes: WP_008695558.1 and WP_085980606.1

Genes: WP_008709065.1, WP_040770340.1, WP_008693814.1, WP_008706149.1, WP_008693916.1, WP_008695558.1, WP_085980606.1